Gut microbiome atlas model msp_1861: Amino sugar and nucleotide sugar metabolism
Organism: unclassified Fusobacterium (metagenomic species pangenome msp_1861)
14 reactions.
The model file names no subsystems; reactions are grouped by the subsystem or pathway that their identifiers have in BiGG, VMH, KEGG or MetaCyc, so a group may be only a fragment of its pathway.

1. Hexosaminidase (rxn00016), EC 3.2.1.52
   H2O + Chitobiose => 2 N-Acetyl-D-glucosamine  (cytosol)

2. Protein-N(pai)-phosphohistidine:sugar N(pai)-phosphotransferase (rxn06883), EC 2.7.1.69
   H+ + N-Acetyl-D-glucosamine + Protein N-pros-phosphohistidine => N-Acetyl-D-glucosamine 6-phosphate + Protein histidine  (cytosol)

3. N-Acetyl-D-glucosamine-6-phosphate amidohydrolase (rxn01484), EC 3.5.1.25
   H2O + N-Acetyl-D-glucosamine 6-phosphate => Acetate + D-Glucosamine phosphate  (cytosol)

4. D-Glucosamine-6-phosphate ketol-isomerase(deaminating) (rxn00552), EC 3.5.99.6
   H2O + D-Glucosamine phosphate <=> NH3 + D-fructose-6-phosphate  (cytosol)

5. D-Glucosamine 1-phosphate 1,6-phosphomutase (rxn01485), EC 5.4.2.10, 5.4.2.2
   D-Glucosamine1-phosphate <=> D-Glucosamine phosphate  (cytosol)

6. N-Acetyl-D-glucosamine 6-phosphate 2-epimerase (rxn01506), EC 5.1.3.9
   N-Acetyl-D-glucosamine 6-phosphate <=> N-Acetylmannosamine 6-phosphate  (cytosol)

7. CTP:N-acylneuraminate cytidylyltransferase (rxn00827), EC 2.7.7.43
   CTP + Neu5Ac => PPi + CMP-N-acetylneuraminate  (cytosol)

8. N-Acetylneuraminate pyruvate-lyase (rxn01322), EC 4.1.3.3
   Neu5Ac <=> Pyruvate + N-Acetyl-D-mannosamine  (cytosol)

9. CTP:N-acylneuraminate cytidylyltransferase (rxn02943), EC 2.7.7.43
   CTP + NeuNGc => PPi + CMP-NeuNGc  (cytosol)

10. Acetyl-CoA:D-glucosamine-1-phosphate N-acetyltransferase (rxn03638), EC 2.3.1.157, 2.3.1.4
   Acetyl-CoA + D-Glucosamine1-phosphate => CoA + H+ + N-Acetyl-D-glucosamine1-phosphate  (cytosol)

11. UTP:N-acetyl-alpha-D-glucosamine-1-phosphate uridylyltransferase (rxn00293), EC 2.7.7.23
   UTP + N-Acetyl-D-glucosamine1-phosphate <=> PPi + UDP-N-acetylglucosamine  (cytosol)

12. Phosphoenolpyruvate:UDP-N-acetyl-D-glucosamine (rxn00461), EC 2.5.1.7
   UDP-N-acetylglucosamine + Phosphoenolpyruvate <=> Phosphate + H+ + UDP-N-acetylglucosamine enolpyruvate  (cytosol)

13. UDP-N-acetylmuramate:NADP+ oxidoreductase (rxn02284), EC 1.1.1.158
   NADH + H+ + UDP-N-acetylglucosamine enolpyruvate => NAD + UDP-MurNAc  (cytosol)

14. UDP-N-acetylmuramate:NADP+ oxidoreductase (rxn02285), EC 1.1.1.158
   NADPH + H+ + UDP-N-acetylglucosamine enolpyruvate => NADP + UDP-MurNAc  (cytosol)